EMBL GEMs Helicobacter saguini MIT 97 6194: Tyrosine, Tryptophan, and Phenylalanine Metabolism
Organism: Helicobacter saguini MIT 97 6194
19 reactions and 19 genes.
The model file names no subsystems; reactions are grouped by the subsystem or pathway that their identifiers have in BiGG, VMH, KEGG or MetaCyc, so a group may be only a fragment of its pathway.

- D-Erythrose 4-phosphate + H2O + Phosphoenolpyruvate => 2-Dehydro-3-deoxy-D-arabino-heptonate 7-phosphate + Phosphate in the cytosol. 3-deoxy-D-arabino-heptulosonate 7-phosphate synthetase (EC 2.5.1.54), encoded by WP_052062495.1.
- 2-Dehydro-3-deoxy-D-arabino-heptonate 7-phosphate => 3-Dehydroquinate + Phosphate in the cytosol. 3-dehydroquinate synthase (EC 4.2.3.4), encoded by WP_034573724.1.
- 3-Dehydroquinate => 3-Dehydroshikimate + H2O in the cytosol. 3-dehydroquinate dehydratase, irreversible (EC 4.2.1.10), encoded by WP_034572371.1.
- 3-Dehydroshikimate + H+ + Nicotinamide adenine dinucleotide phosphate - reduced <=> Nicotinamide adenine dinucleotide phosphate + Shikimate in the cytosol. Shikimate dehydrogenase (EC 1.1.1.282), encoded by WP_034571323.1.
- ATP + Shikimate => ADP + H+ + Shikimate 5-phosphate in the cytosol. Shikimate kinase (EC 2.7.1.71), encoded by WP_081948309.1.
- Phosphoenolpyruvate + Shikimate 5-phosphate <=> 5-O-(1-Carboxyvinyl)-3-phosphoshikimate + Phosphate in the cytosol. 3-phosphoshikimate 1-carboxyvinyltransferase (EC 2.5.1.19), encoded by WP_052062456.1.
- 5-O-(1-Carboxyvinyl)-3-phosphoshikimate => Chorismate + Phosphate in the cytosol. Chorismate synthase (EC 4.2.3.5), encoded by WP_034572848.1.
- Chorismate + L-Glutamine => Anthranilate + L-Glutamate + H+ + Pyruvate in the cytosol. Anthranilate synthase (EC 4.1.3.27), encoded by WP_034572531.1 or WP_081948441.1 or (WP_034572263.1 and WP_081948441.1).
- Anthranilate + 5-Phospho-alpha-D-ribose 1-diphosphate => Diphosphate + N-(5-Phospho-D-ribosyl)anthranilate in the cytosol. Anthranilate phosphoribosyltransferase (EC 2.4.2.18), encoded by WP_034572531.1 or WP_081948441.1.
- N-(5-Phospho-D-ribosyl)anthranilate => 1-(2-Carboxyphenylamino)-1-deoxy-D-ribulose 5-phosphate in the cytosol. Phosphoribosylanthranilate isomerase (irreversible) (EC 5.3.1.24), encoded by WP_052062492.1.
- 1-(2-Carboxyphenylamino)-1-deoxy-D-ribulose 5-phosphate + H+ => C'-(3-Indolyl)-glycerol 3-phosphate + CO2 + H2O in the cytosol. Indole-3-glycerol-phosphate synthase (EC 4.1.1.48), encoded by WP_052062492.1.
- C'-(3-Indolyl)-glycerol 3-phosphate + L-Serine => Glyceraldehyde 3-phosphate + H2O + L-Tryptophan in the cytosol. Tryptophan synthase (indoleglycerol phosphate) (EC 4.2.1.20), encoded by WP_064773732.1 or (WP_034571108.1 and WP_064773732.1).
- C'-(3-Indolyl)-glycerol 3-phosphate => Glyceraldehyde 3-phosphate + Indole in the cytosol. Tryptophan synthase (indoleglycerol phosphate) (EC 4.2.1.20), encoded by WP_034571108.1 or (WP_034571108.1 and WP_064773732.1).
- Indole + L-Serine => H2O + L-Tryptophan in the cytosol. Tryptophan synthase (indole) (EC 4.2.1.20), encoded by WP_064773732.1 or (WP_034571108.1 and WP_064773732.1).
- 2-Oxoglutarate + L-Phenylalanine <=> L-Glutamate + Phenylpyruvate in the cytosol. Phenylalanine transaminase (EC 2.6.1.9), encoded by WP_034570515.1 or WP_034572413.1 or WP_034572501.1 or WP_034573630.1.
- 2-Oxoglutarate + L-Tyrosine <=> 3-(4-Hydroxyphenyl)pyruvate + L-Glutamate in the cytosol. Tyrosine transaminase (EC 2.6.1.1, 2.6.1.5, 2.6.1.57), encoded by WP_034570515.1 or WP_034572413.1 or WP_034572501.1.
- Chorismate => Prephenate in the cytosol. Chorismate mutase (EC 5.4.99.5), encoded by WP_034572486.1.
- Nicotinamide adenine dinucleotide + Prephenate => 3-(4-Hydroxyphenyl)pyruvate + CO2 + Nicotinamide adenine dinucleotide - reduced in the cytosol. Prephenate dehydrogenase (EC 1.3.1.12), encoded by WP_034571420.1.
- H+ + Prephenate => CO2 + H2O + Phenylpyruvate in the cytosol. Prephenate dehydratase (EC 4.2.1.91), encoded by WP_034572486.1.

Genes: WP_034572531.1, WP_081948441.1, WP_034572263.1, WP_034572486.1, WP_034572848.1, WP_052062495.1, WP_034573724.1, WP_034572371.1, WP_052062492.1, WP_034570515.1, WP_034572413.1, WP_034572501.1, WP_034573630.1, WP_034571420.1, WP_052062456.1, WP_034571323.1, WP_081948309.1, WP_064773732.1, WP_034571108.1